Cell cycle organisation > mitosis and meiosis > meiotic recombination > meiotic crossover > class I interference-sensitive crossover pathway > SHOC1-PTD heterodimer > component PTD
Setaria italica, MapMan bin assignment (PLAZA 5.0)

Identifier: 13.3.5.5.1.4.1
Parent bin: Cell cycle organisation > mitosis and meiosis > meiotic recombination > meiotic crossover > class I interference-sensitive crossover pathway > SHOC1-PTD heterodimer

Genes assigned to this bin (1):
- Seita.3G125400
